MapMan bin: Nucleotide metabolism > purines > extracellular ATP > ATP exporter (ANT1)
Species: Lonicera japonica
Database: MapMan bin assignment (PLAZA 5.0)
Identifier: 6.1.6.1
Parent bin: Nucleotide metabolism > purines > extracellular ATP

Genes assigned to this bin (1):
- Lj7A266G20
